Cyanoamino acid metabolism - Pedobacter endophyticus
KEGG pathway pex00460
Organism: Pedobacter endophyticus (Prokaryotes > Bacteria > Bacteroidota > Pedobacter)
Derived from the reference map by orthology, which does not show that the pathway is active here.
Class: Metabolism > Metabolism of other amino acids

## Reactions
  L-Asparagine => L-Aspartate. L-Asparagine + H2O <=> L-Aspartate + Ammonia (R00485, EC 3.5.1.1). Catalysed by L-asparaginase: IZT61_09505; L-asparaginase / beta-aspartyl-peptidase: IZT61_07725, IZT61_11750.
  3-Cyano-L-alanine => gamma-Glutamyl-beta-cyanoalanine. 3-Cyano-L-alanine + L-Glutamate <=> gamma-Glutamyl-beta-cyanoalanine + H2O (R03970, EC 2.3.2.2). Catalysed by gamma-glutamyltranspeptidase / glutathione hydrolase: ggt (IZT61_15930).
  3-Aminopropiononitrile => gamma-Glutamyl-beta-aminopropiononitrile. 3-Aminopropiononitrile + L-Glutamate <=> gamma-Glutamyl-beta-aminopropiononitrile + H2O (R03971, EC 2.3.2.2). Catalysed by gamma-glutamyltranspeptidase / glutathione hydrolase: ggt.
  Dhurrin => (S)-4-Hydroxymandelonitrile. Dhurrin + H2O <=> (S)-4-Hydroxymandelonitrile + beta-D-Glucose (R10035, EC 3.2.1.21). Catalysed by beta-glucosidase: bglX (IZT61_18840), IZT61_02160, IZT61_03455; beta-glucosidase: IZT61_18645.
  Glycine <=> L-Serine. 5,10-Methylenetetrahydrofolate + Glycine + H2O <=> Tetrahydrofolate + L-Serine (R00945, EC 2.1.2.1). Catalysed by glycine hydroxymethyltransferase: IZT61_14875.
  Prunasin => Mandelonitrile. Prunasin + H2O <=> Mandelonitrile + D-Glucose (R02558, EC 3.2.1.21). Catalysed by beta-glucosidase: bglX, IZT61_02160, IZT61_03455; beta-glucosidase: IZT61_18645.
  Amygdalin => Prunasin. Prunasin + D-Glucose <=> Amygdalin + H2O (R02985, EC 3.2.1.21). Catalysed by beta-glucosidase: bglX, IZT61_02160, IZT61_03455; beta-glucosidase: IZT61_18645.
  Lotaustralin => (2R)-2-Hydroxy-2-methylbutanenitrile. Lotaustralin + H2O <=> (2R)-2-Hydroxy-2-methylbutanenitrile + beta-D-Glucose (R10039, EC 3.2.1.21). Catalysed by beta-glucosidase: bglX, IZT61_02160, IZT61_03455; beta-glucosidase: IZT61_18645.
  Linamarin => Acetone cyanohydrin. Linamarin + H2O <=> Acetone cyanohydrin + beta-D-Glucose (R10040, EC 3.2.1.21). Catalysed by beta-glucosidase: bglX, IZT61_02160, IZT61_03455; beta-glucosidase: IZT61_18645.
